Organism: Pseudothauera rhizosphaerae. Proteins placed by automatic annotation (unreviewed entries).

Sub-pathway: (S)-ureidoglycolate from allantoate (aminidohydrolase route)
Step 1 of 1: allantoicase (EC 3.5.3.4). Genes: alc (E6O51_04460, A0A4S4ATW4)
  allantoate + H2O = (S)-ureidoglycolate + urea [RHEA:11016]

Not placed at a step:
Member: ureidoglycolate lyase (EC 4.3.2.3). Genes: allA (E6O51_04455, A0A4S4AVR8)
  (S)-ureidoglycolate = urea + glyoxylate [RHEA:11304]

Pathway: (S)-allantoin degradation (nitrogen metabolism) in Pseudothauera rhizosphaerae.
